A KEGG organism pathway
Organism: Atribacter laminatus (Prokaryotes > Bacteria > Atribacterota > Atribacter)
Derived from the reference map by orthology, which does not show that the pathway is active here.

Reactions:
- L-Methionine => S-Adenosyl-L-methionine. Orthophosphate + Diphosphate + S-Adenosyl-L-methionine <=> ATP + L-Methionine + H2O (R00177, EC 2.5.1.6). Catalysed by S-adenosylmethionine synthetase: metK (RT761_02718).
- cis-beta-D-Glucosyl-2-hydroxycinnamate => cis-2-Hydroxycinnamate. cis-beta-D-Glucosyl-2-hydroxycinnamate + H2O <=> cis-2-Hydroxycinnamate + D-Glucose (R04998, EC 3.2.1.21). Catalysed by beta-glucosidase: bglA (RT761_02250).

Name of this pathway: Biosynthesis of various plant secondary metabolites - Atribacter laminatus
KEGG pathway alam00999
Class: Metabolism > Biosynthesis of other secondary metabolites
